A KEGG organism pathway
Organism: Aeromicrobium senzhongii (Prokaryotes > Bacteria > Actinomycetota > Aeromicrobium)
The steps and any description are KEGG's general ones. This genome's genes are matched to them by orthology.

[Reaction sequence 1 (genes listed for only part of it)]
1. Phosphoenolpyruvate + D-Erythrose 4-phosphate => 2-Dehydro-3-deoxy-D-arabino-heptonate 7-phosphate. Phosphoenolpyruvate + D-Erythrose 4-phosphate + H2O <=> 2-Dehydro-3-deoxy-D-arabino-heptonate 7-phosphate + Orthophosphate (R01826, EC 2.5.1.54). Catalysed by 3-deoxy-7-phosphoheptulonate synthase: H9L21_05935.
2. 2-Dehydro-3-deoxy-D-arabino-heptonate 7-phosphate => 3-Dehydroquinate. 2-Dehydro-3-deoxy-D-arabino-heptonate 7-phosphate <=> 3-Dehydroquinate + Orthophosphate (R03083, EC 4.2.3.4). Catalysed by 3-dehydroquinate synthase: H9L21_06850.
3. 3-Dehydroquinate <=> 3-Dehydroshikimate. 3-Dehydroquinate <=> 3-Dehydroshikimate + H2O (R03084, EC 4.2.1.10). Catalysed by 3-dehydroquinate dehydratase II: aroQ (H9L21_00680).
4. 3-Dehydroshikimate <=> Shikimate. Reaction R02413. No gene is listed for this step.
5. Shikimate => Shikimate 3-phosphate. ATP + Shikimate <=> ADP + Shikimate 3-phosphate (R02412, EC 2.7.1.71). Catalysed by shikimate kinase: H9L21_06845.
6. Shikimate 3-phosphate <=> 5-O-(1-Carboxyvinyl)-3-phosphoshikimate. Phosphoenolpyruvate + Shikimate 3-phosphate <=> Orthophosphate + 5-O-(1-Carboxyvinyl)-3-phosphoshikimate (R03460, EC 2.5.1.19). Catalysed by 3-phosphoshikimate 1-carboxyvinyltransferase: aroA (H9L21_10685).
7. 5-O-(1-Carboxyvinyl)-3-phosphoshikimate => Chorismate. 5-O-(1-Carboxyvinyl)-3-phosphoshikimate <=> Chorismate + Orthophosphate (R01714, EC 4.2.3.5). Catalysed by chorismate synthase: aroC (H9L21_06840).

[Reaction sequence 2 (genes listed for only part of it)]
1. Chorismate => Anthranilate. Reaction R00985 or R00986. No gene is listed for this step.
2. Anthranilate <=> N-(5-Phospho-D-ribosyl)anthranilate. N-(5-Phospho-D-ribosyl)anthranilate + Diphosphate <=> Anthranilate + 5-Phospho-alpha-D-ribose 1-diphosphate (R01073, EC 2.4.2.18). Catalysed by anthranilate phosphoribosyltransferase: trpD (H9L21_05880).
3. N-(5-Phospho-D-ribosyl)anthranilate <=> 1-(2-Carboxyphenylamino)-1-deoxy-D-ribulose 5-phosphate (R03509, EC 5.3.1.24). Catalysed by phosphoribosylanthranilate isomerase: H9L21_06640; phosphoribosyl isomerase A: priA (H9L21_06155).
4. 1-(2-Carboxyphenylamino)-1-deoxy-D-ribulose 5-phosphate <=> Indoleglycerol phosphate. 1-(2-Carboxyphenylamino)-1-deoxy-D-ribulose 5-phosphate <=> Indoleglycerol phosphate + CO2 + H2O (R03508, EC 4.1.1.48). Catalysed by indole-3-glycerol phosphate synthase: trpC (H9L21_06215).
5. Indoleglycerol phosphate <=> L-Tryptophan. L-Serine + Indoleglycerol phosphate <=> L-Tryptophan + D-Glyceraldehyde 3-phosphate + H2O (R02722, EC 4.2.1.20). Catalysed by tryptophan synthase alpha chain: H9L21_06225; tryptophan synthase beta chain: trpB (H9L21_06220).

[Reaction sequence 3]
1. Chorismate <=> Prephenate (R01715, EC 5.4.99.5). Catalysed by chorismate mutase: H9L21_01020.
2. Prephenate => Phenylpyruvate. Prephenate <=> Phenylpyruvate + H2O + CO2 (R01373, EC 4.2.1.51). Catalysed by prephenate dehydratase: H9L21_12790.
3. Phenylpyruvate <=> L-Phenylalanine. L-Phenylalanine + 2-Oxoglutarate <=> Phenylpyruvate + L-Glutamate (R00694, EC 2.6.1.9). Catalysed by histidinol-phosphate aminotransferase: H9L21_14250, H9L21_06135.

[Reaction sequence 4]
1. Chorismate <=> Prephenate. Reaction R01715 (H9L21_01020), as in step 1 of reaction sequence 3.
2. Prephenate <=> 3-(4-Hydroxyphenyl)pyruvate. Prephenate + NAD+ <=> 3-(4-Hydroxyphenyl)pyruvate + CO2 + NADH + H+ (R01728, EC 1.3.1.12). Catalysed by prephenate dehydrogenase: H9L21_09730.
3. 3-(4-Hydroxyphenyl)pyruvate <=> L-Tyrosine. L-Tyrosine + 2-Oxoglutarate <=> 3-(4-Hydroxyphenyl)pyruvate + L-Glutamate (R00734, EC 2.6.1.9). Catalysed by histidinol-phosphate aminotransferase: H9L21_14250, H9L21_06135.

[Further reactions]
- L-Arogenate => L-Phenylalanine. L-Arogenate <=> L-Phenylalanine + H2O + CO2 (R00691, EC 4.2.1.51). Catalysed by prephenate dehydratase: H9L21_12790.
- Indoleglycerol phosphate <=> Indole. Indoleglycerol phosphate <=> Indole + D-Glyceraldehyde 3-phosphate (R02340, EC 4.2.1.20). Catalysed by tryptophan synthase alpha chain: H9L21_06225; tryptophan synthase beta chain: trpB.
- Indole => L-Tryptophan. L-Serine + Indole <=> L-Tryptophan + H2O (R00674, EC 4.2.1.20). Catalysed by tryptophan synthase alpha chain: H9L21_06225; tryptophan synthase beta chain: trpB.
- L-Phenylalanine => L-Tyrosine. Tetrahydrobiopterin + L-Phenylalanine + Oxygen <=> Dihydrobiopterin + L-Tyrosine + H2O (R01795, EC 1.14.16.1). Catalysed by phenylalanine-4-hydroxylase: H9L21_09405.

This pathway is Phenylalanine, tyrosine and tryptophan biosynthesis - Aeromicrobium senzhongii.
KEGG pathway asez00400
Class: Metabolism > Amino acid metabolism
